Organism: Vibrio gigantis. Proteins placed by automatic annotation (unreviewed entries).

Member: N-acetylglucosamine kinase (EC 2.7.1.59). Genes: nagK (F4W18_21070, A0A5M9N5B3)
  N-acetyl-D-glucosamine + ATP = N-acetyl-D-glucosamine 6-phosphate + ADP + H(+) [RHEA:17417]
Member: anhydro-N-acetylmuramic acid kinase (EC 2.7.1.170). Genes: anmK (F4W18_21920, A0A5M9NA44)
  1,6-anhydro-N-acetyl-beta-muramate + ATP + H2O = N-acetyl-D-muramate 6-phosphate + ADP + H(+) [RHEA:24952]
Member: N-acetylmuramic acid 6-phosphate etherase (EC 4.2.1.126). Genes: murQ (F4W18_21915, A0A5M9N4I3)
  N-acetyl-D-muramate 6-phosphate + H2O = N-acetyl-D-glucosamine 6-phosphate + (R)-lactate [RHEA:26410]
Member: UDP-N-acetylmuramate L-alanyl-gamma-D-glutamyl-meso-2,6-diaminoheptanedioate ligase (EC 6.3.2.45). Genes: mpl (F4W18_24435, A0A5M9N4V5)
  UDP-N-acetyl-alpha-D-muramate + L-alanyl-gamma-D-glutamyl-meso-2,6-diaminopimelate + ATP = UDP-N-acetyl-alpha-D-muramoyl-L-alanyl-gamma-D-glutamyl-meso-2,6-diaminopimelate + ADP + phosphate + H(+) [RHEA:29563]
Other members. Genes: nagZ (F4W18_21925, A0A5M9N9F3)

Pathway: peptidoglycan recycling (cell wall biogenesis) in Vibrio gigantis.
